Transport, Outer Membrane Porin in Kitasatospora setae KM 6054
Subsystem of EMBL GEMs Kitasatospora setae KM 6054, a genome-scale metabolic model of Kitasatospora setae KM 6054. It holds 64 reactions and 3 genes.
The model file names no subsystems; reactions are grouped by the subsystem or pathway that their identifiers have in BiGG, VMH, KEGG or MetaCyc, so a group may be only a fragment of its pathway.

1. 23cAMP transport via diffusion (extracellular to periplasm) (23CAMPtex)
   2',3'-Cyclic AMP [extracellular space] <-> 2',3'-Cyclic AMP [periplasm]

2. 23cCMP transport via diffusion (extracellular to periplasm) (23CCMPtex)
   2',3'-Cyclic CMP [extracellular space] <-> 2',3'-Cyclic CMP [periplasm]

3. 23cGMP transport via diffusion (extracellular to periplasm) (23CGMPtex)
   2',3'-Cyclic GMP [extracellular space] <-> 2',3'-Cyclic GMP [periplasm]

4. 23cUMP transport via diffusion (extracellular to periplasm) (23CUMPtex)
   2',3'-Cyclic UMP [extracellular space] <-> 2',3'-Cyclic UMP [periplasm]

5. 3 hydroxyphenylacetic acid transport via diffusion extracellular to periplasm (3hoxpactex)
   3 Hydroxyphenylacetic acid [extracellular space] <-> 3 Hydroxyphenylacetic acid [periplasm]
   Genes: WP_014135923.1 or WP_014137182.1

6. LalaDgluMdap (tripeptide) transport via diffusion (extracellular to periplasm) (3PEPTtex)
   L-alanine-D-glutamate-meso-2,6-diaminoheptanedioate [extracellular space] <-> L-alanine-D-glutamate-meso-2,6-diaminoheptanedioate [periplasm]

7. N-Acetyl-D-glucosamine transport via diffusion (extracellular to periplasm) (ACGAtex)
   N-Acetyl-D-glucosamine [extracellular space] <-> N-Acetyl-D-glucosamine [periplasm]

8. Adenine transport via diffusion (extracellular to periplasm) (ADEtex)
   Adenine [extracellular space] <-> Adenine [periplasm]

9. L-alanine transport via diffusion (extracellular to periplasm) (ALAtex)
   L-Alanine [extracellular space] <-> L-Alanine [periplasm]

10. AMP transport via diffusion (extracellular to periplasm) (AMPtex)
   AMP [extracellular space] <-> AMP [periplasm]

11. GlcNAc-anhMurNAc transport via diffusion (extracellular to periplasm) (ANHGMtex)
   N-Acetyl-D-glucosamine(anhydrous)N-Acetylmuramic acid [extracellular space] <-> N-Acetyl-D-glucosamine(anhydrous)N-Acetylmuramic acid [periplasm]

12. Arsenite transport via diffusion (extracellular to periplasm) (ASO3tex)
   Arsenite [extracellular space] <-> Arsenite [periplasm]

13. L-aspartate transport via diffusion (extracellular to periplasm) (ASPtex)
   L-Aspartate [extracellular space] <-> L-Aspartate [periplasm]

14. Beta-alanine transport via diffusion (extracellular to periplasm) (BALAtex)
   Beta-Alanine [extracellular space] <-> Beta-Alanine [periplasm]

15. Butanesulfonate transport via diffusion (extracellular to periplasm) (BUTSO3tex)
   Butanesulfonate [extracellular space] <-> Butanesulfonate [periplasm]

16. Calcium (Ca+2) transport via diffusion (extracellular to periplasm) (CA2tex), EC 3.6.3.8
   Calcium [extracellular space] <-> Calcium [periplasm]

17. Cellobiose transport transport via diffusion extracellular to periplasm (CLBtex)
   Cellobiose [extracellular space] <-> Cellobiose [periplasm]
   Genes: WP_014135923.1 or WP_014137182.1

18. Cellobiose transport via permease (CLBtpp)
   Cellobiose [periplasm] -> Cellobiose [cytosol]

19. CMP transport via diffusion (extracellular to periplasm) (CMPtex)
   CMP [extracellular space] <-> CMP [periplasm]

20. Cytidine transport via diffusion (extracellular to periplasm) (CYTDtex)
   Cytidine [extracellular space] <-> Cytidine [periplasm]

21. DAMP transport via diffusion (extracellular to periplasm) (DAMPtex)
   DAMP [extracellular space] <-> DAMP [periplasm]

22. D-arabinose transport via diffusion (extracellular to periplasm) (DARBtex)
   D Arabinose [extracellular space] <-> D Arabinose [periplasm]
   Genes: WP_014135923.1 or WP_014137182.1

23. Decanoate transport via diffusion (extracellular to periplasm) (DCAtex)
   Decanoate (n-C10:0) [extracellular space] <-> Decanoate (n-C10:0) [periplasm]

24. DCMP transport via diffusion (extracellular to periplasm) (DCMPtex)
   DCMP [extracellular space] <-> DCMP [periplasm]

25. DGMP transport via diffusion (extracellular to periplasm) (DGMPtex)
   DGMP [extracellular space] <-> DGMP [periplasm]

26. Deoxyguanosine transport via diffusion (extracellular to periplasm) (DGSNtex)
   Deoxyguanosine [extracellular space] <-> Deoxyguanosine [periplasm]

27. D-serine transport via diffusion (extracellular to periplasm) (DSERtex)
   D-Serine [extracellular space] <-> D-Serine [periplasm]

28. DTMP transport via diffusion (extracellular to periplasm) (DTMPtex)
   DTMP [extracellular space] <-> DTMP [periplasm]

29. Ethanesulfonate transport via diffusion (extracellular to periplasm) (ETHSO3tex)
   Ethanesulfonate [extracellular space] <-> Ethanesulfonate [periplasm]

30. Iron (II) transport via diffusion (extracellular to periplasm) (FE2tex)
   Fe2+ [extracellular space] <-> Fe2+ [periplasm]

31. Formamide transport via diffusion extracellular to periplasm (FOAMtex)
   Formamide [extracellular space] <-> Formamide [periplasm]
   Genes: WP_014137182.1

32. Beta D-galactose transport via diffusion (extracellular to periplasm) (GALBDtex)
   Beta D-Galactose [extracellular space] <-> Beta D-Galactose [periplasm]

33. Glucose transport via diffusion (extracellular to periplasm) (GLCtex)
   D-Glucose [extracellular space] <-> D-Glucose [periplasm]

34. D-glucuronat transport via diffusion (extracellular to periplasm) (GLCURtex)
   D-Glucuronate [extracellular space] <-> D-Glucuronate [periplasm]

35. Glycine transport via diffusion (extracellular to periplasm) (GLYtex)
   Glycine [extracellular space] <-> Glycine [periplasm]

36. GMP transport via diffusion (extracellular to periplasm) (GMPtex)
   GMP [extracellular space] <-> GMP [periplasm]

37. Guanosine transport via diffusion (extracellular to periplasm) (GSNtex)
   Guanosine [extracellular space] <-> Guanosine [periplasm]

38. H2O transport via diffusion (extracellular to periplasm) (H2Otex)
   H2O [extracellular space] <-> H2O [periplasm]
   Genes: none (spontaneous)

39. H2s transport via diffusion (extracellular to periplasm) (H2Stex)
   Hydrogen sulfide [extracellular space] <-> Hydrogen sulfide [periplasm]

40. 3-(3-hydroxyphenyl)propionate transport via diffusion (extracellular to periplasm) (HPPPNtex)
   3-(3-hydroxy-phenyl)propionate [extracellular space] <-> 3-(3-hydroxy-phenyl)propionate [periplasm]

41. IMP transport via diffusion (extracellular to periplasm) (IMPtex)
   IMP [extracellular space] <-> IMP [periplasm]

42. Isethionate transport via diffusion (extracellular to periplasm) (ISETACtex)
   Isethionic acid [extracellular space] <-> Isethionic acid [periplasm]

43. Melibiose transport via diffusion (extracellular to periplasm) (MELIBtex)
   Melibiose [extracellular space] <-> Melibiose [periplasm]

44. Manganese (Mn+2) transport via diffusion (extracellular to periplasm) (MNtex)
   Mn2+ [extracellular space] <-> Mn2+ [periplasm]

45. Ammonia transport via diffusion (extracellular to periplasm) (NH4tex)
   Ammonium [extracellular space] <-> Ammonium [periplasm]
   Genes: none (spontaneous)

46. Nickel transport via diffusion (extracellular to periplasm) (NI2tex)
   Nickel [extracellular space] <-> Nickel [periplasm]

47. Oxaloacetate transport via diffusion extracellular to periplasm (OAAtex), EC 5.3.2.2
   Oxaloacetate [extracellular space] <-> Oxaloacetate [periplasm]
   Genes: WP_014137182.1

48. Octanoate transport via diffusion (extracellular to periplasm) (OCTAtex)
   Octanoate (n-C8:0) [extracellular space] <-> Octanoate (n-C8:0) [periplasm]

49. Ornithine transport via diffusion (extracellular to periplasm) (ORNtex)
   Ornithine [extracellular space] <-> Ornithine [periplasm]

50. L-Prolinylglycine transport via diffusion (extracellular to periplasm) (PROGLYtex)
   L-Prolinylglycine [extracellular space] <-> L-Prolinylglycine [periplasm]

51. Putrescine transport via diffusion (extracellular to periplasm) (PTRCtex)
   Putrescine [extracellular space] <-> Putrescine [periplasm]

52. Raffinose transport transport via diffusion extracellular to periplasm (RAFFtex)
   Raffinose [extracellular space] <-> Raffinose [periplasm]
   Genes: WP_014135923.1 or WP_014137182.1

53. Ribose transport via diffusion (extracellular to periplasm) (RIBtex)
   D-Ribose [extracellular space] <-> D-Ribose [periplasm]

54. Salicin transport transport via diffusion extracellular to periplasm (SALCNtex)
   Salicin [extracellular space] <-> Salicin [periplasm]
   Genes: WP_014135923.1 or WP_014137182.1

55. Shikimate transport via diffusion (extracellular to periplasm) (SKMtex)
   Shikimate [extracellular space] <-> Shikimate [periplasm]

56. Sulfoaceate transport via diffusion (extracellular to periplasm) (SULFACtex)
   Sulfoacetate [extracellular space] <-> Sulfoacetate [periplasm]

57. D-tartrate transport via diffusion (extracellular to periplasm) (TARTRDtex)
   D-tartrate [extracellular space] <-> D-tartrate [periplasm]

58. Tetrathionate transport via diffusion extracellular to periplasm (TETtex)
   Tetrathionate [extracellular space] <-> Tetrathionate [periplasm]
   Genes: WP_014137182.1

59. Thiosulfate transport via diffusion (extracellular to periplasm) (TSULtex)
   Thiosulfate [extracellular space] <-> Thiosulfate [periplasm]

60. UMP transport via diffusion (extracellular to periplasm) (UMPtex)
   UMP [extracellular space] <-> UMP [periplasm]

61. Uracil transport via diffusion (extracellular to periplasm) (URAtex)
   Uracil [extracellular space] <-> Uracil [periplasm]

62. Urea transport via diffusion (extracellular to periplasm) (UREAtex)
   Urea [extracellular space] <-> Urea [periplasm]
   Genes: WP_014139407.1

63. XMP transport via diffusion (extracellular to periplasm) (XMPtex)
   Xanthosine 5'-phosphate [extracellular space] <-> Xanthosine 5'-phosphate [periplasm]

64. D-xylose transport via diffusion (extracellular to periplasm) (XYLtex)
   D-Xylose [extracellular space] <-> D-Xylose [periplasm]

Genes: WP_014135923.1, WP_014137182.1, WP_014139407.1